L-lysine biosynthesis via DAP pathway in Salmonella enterica subsp. enterica serovar Typhimurium

Class: Amino-acid biosynthesis. Proteins placed by automatic annotation (unreviewed entries).

Sub-pathway: (S)-tetrahydrodipicolinate from L-aspartate
Step 1 of 4: aspartate kinase (EC 2.7.2.4). Genes: thrA (E5G7S9)
  L-aspartate + ATP = 4-phospho-L-aspartate + ADP [RHEA:23776]
